Cell division > meiotic recombination > meiotic crossover > class I interference-sensitive crossover pathway > MutL-gamma endonuclease heterodimer > component MLH3
Beta vulgaris subsp. vulgaris, MapMan bin assignment (MapMan store resource 534)

Identifier: 13.3.5.1.2.2
Parent bin: Cell division > meiotic recombination > meiotic crossover > class I interference-sensitive crossover pathway > MutL-gamma endonuclease heterodimer

Genes assigned to this bin (1):
- bv6_135740_xdqr
